# RNA biosynthesis (part 1 of 2)

Organism: Solanum lycopersicum
Source: MapMan bin assignment (PLAZA 5.0)

RNA biosynthesis > DNA-dependent RNA polymerase (Pol) complexes (34):
LOC101244156, LOC101248675, LOC101249196, LOC101249921, LOC101250997, LOC101251196, LOC101251637, LOC101252227, LOC101254169, LOC101254374, LOC101254548, LOC101255651, LOC101255881, LOC101256121, LOC101259186, LOC101259753, LOC101260591, LOC101261746, LOC101264221, LOC101265201, rpb2, RPB2-2, Solyc01g096390.4, Solyc03g025570.2, Solyc03g110880.4,
Solyc03g118380.3, Solyc06g033890.3, Solyc06g033900.3, Solyc06g033910.2, Solyc06g073870.4, Solyc08g080220.3, Solyc09g048970.3, Solyc09g083340.3, Solyc10g007650.3

RNA biosynthesis > RNA polymerase I-dependent transcription (11):
- LOC101263451 (TATA box-binding protein-associated factor RNA polymerase I subunit B)
- Solyc08g007300.3
- Solyc06g053330.4
- LOC101254759 (TATA box-binding protein-associated factor RNA polymerase I subunit B)
- LOC101254123 (mediator-associated protein 2)
- LOC101266087 (uncharacterized LOC101266087)
- LOC101254048 (transcription initiation factor IIB)
- Solyc01g108910.4
- LOC101260666 (mediator-associated protein 2-like)
- Solyc03g019800.4
- LOC101245867 (uncharacterized LOC101245867)

RNA biosynthesis > RNA polymerase II-dependent transcription (173):
LOC101251406 LOC101254885 LOC101246532 LOC101248768 Solyc10g009000.4 LOC101244946 LOC101267370 LOC101244295 LOC101255497 LOC101268016 LOC101257425 Solyc11g012150.3 LOC101256647 LOC101247160 LOC101260813 LOC101254627 LOC101247079 LOC101257614 LOC101250226 LOC101265053 LOC101256389 LOC101258962 LOC101250286 LOC101260050 LOC101258141
LOC101249759 Solyc03g046360.3 LOC101251518 Solyc05g018120.2 LOC101257317 Solyc09g008150.3 LOC101254979 LOC101248069 LOC101262536 LOC101258663 LOC101257205 LOC101263389 LOC101268876 Solyc03g094030.4 LOC101257248 LOC101267070 LOC101258928 Solyc08g079610.3 LOC101250435 LOC101249142 LOC101260378 MED20 LOC101244170 LOC101266838 LOC101249111
LOC101248459 LOC101263130 LOC101248963 Solyc12g062270.1 LOC101247238 LOC101246693 LOC101249035 Solyc08g008250.3 LOC101245817 LOC101258739 MED4 LOC101252686 LOC101249541 MED6 LOC101246965 Solyc08g045750.1 LOC101265536 CDKC LOC101260443 Solyc09g082750.1 Solyc07g005460.4 LOC101243664 Solyc07g041550.2 LOC101252538 Solyc08g074500.2
Solyc03g115240.4 Solyc09g020010.2 Solyc05g016460.2 LOC101248344 LOC101264702 LOC101259398 LOC101262717 LOC101253042 LOC101257024 Solyc04g077790.3 Solyc01g150102.1 LOC101253808 LOC101267765 LOC101264315 Solyc06g082160.4 LOC101262909 Solyc09g082740.1 LOC101262209 LOC138338928 LOC101265446 LOC101055521 LOC101253033 LOC101252599 Solyc12g027870.1 LOC101253215
LOC101263420 LOC101266384 LOC101268017 LOC101268578 LOC101245484 LOC101258626 Solyc10g055030.1 LOC101259099 LOC101268032 LOC101253325 LOC101264640 LOC104645911 LOC101251705 LOC101262307 LOC101260265 LOC101246966 LOC101264035 Solyc01g097050.4 LOC101246236 Solyc11g072150.3 LOC101259273 LOC101244148 Solyc01g107210.4 Solyc08g028693.1 Solyc03g124010.3
Solyc02g086100.4 LOC101245072 LOC101267796 Solyc05g052190.4 LOC101261458 LOC101266828 LOC101259036 LOC101252781 Solyc04g039950.4 LOC101254982 LOC101248411 LOC101258168 LOC101246089 Solyc07g041510.3 LOC101250941 LOC101247489 LOC101256927 LOC101268093 Solyc05g016440.3 LOC101246818 LOC101245068 LOC101261021 LOC101266249 LOC101249154 Solyc07g005450.3
LOC101265395 LOC101254863 Solyc03g044350.3 LOC101252967 MED18 LOC101250936 Solyc06g063010.4 LOC101266576 Solyc07g007640.3 LOC101246877 LOC101248747 LOC101258912 LOC101264131 LOC101268768 LOC101260979 LOC101260715 Solyc06g036200.2 Solyc04g009500.4 LOC101245603 LOC101248968 Solyc09g025260.4 LOC101254809 LOC101260155

RNA biosynthesis > RNA polymerase III-dependent transcription (17):
- LOC101249300 (transcription factor IIIB 60 kDa subunit)
- LOC101251183 (uncharacterized LOC101251183)
- LOC101251492 (uncharacterized LOC101251492)
- LOC101252245 (uncharacterized LOC101252245)
- LOC101254492 (uncharacterized LOC101254492)
- LOC101254627 (TATA-box-binding protein)
- LOC101256661 (zinc finger transcription factor YY1)
- LOC101256904 (uncharacterized LOC101256904)
- LOC101258404 (uncharacterized LOC101258404)
- LOC101258763 (uncharacterized LOC101258763)
- LOC101261027 (uncharacterized LOC101261027)
- Solyc01g150102.1
- Solyc06g036000.4
- Solyc06g083505.1
- Solyc08g075580.3
- Solyc12g011180.3
- TFIIIA (transcription factor IIIA)

RNA biosynthesis > transcriptional regulation (1983):
ABI3, abz1, AG1, AGL6, AIM1, ALC, ANT, ANT1, AP2a, AP2b, AP2c, AP2e, AREB1, ARF1, ARF10A, ARF10B, ARF12, ARF16A, ARF17, ARF18, ARF19A, ARF19B, ARF24, ARF2A, ARF2B,
ARF3, ARF4, ARF6A, ARF8a, ARF9, ARS1, BBR, BBR/BPC3, BBR/BPC4, BBR/BPC5, bHLH1, BHLH95, BL2, BL3, BOP1, BOP2, BOP3, bZIP1, BZR1, CBF1, CD2, CIP1, CIP2b, CMB1, CO1,
CO3, CRCb, CRF4, CRF5, CRF6, CRF7, CYC1, CZFP1, DEF, Dof22, DREB1, DREB2, DREB3, EIL1, EIL2, EIL3, EIL4, ER66, EREB, ERF-A1, ERF-A2, ERF-A4, ERF-A5, ERF-B12, ERF-B4,
ERF-B5, ERF-C10, ERF-C3, ERF-C7, ERF-C8, ERF-C9, ERF-D1, ERF-D2, ERF-D3, ERF-D4, ERF-D5, ERF-D8, ERF-D9, ERF-E5, ERF-F3, ERF-F4, ERF-F6, ERF-F7, ERF-F8, ERF-H1, ERF-H13, ERF-H18, ERF-H19, ERF-H2, ERF-H3,
ERF-H5, ERF-H6, ERF-H7, ERF-H8, ERF-H9, ERF-J1, ERF-J2, ERF2, ERF3, ERF36, ERF4, ERF52, ERF6, ERF7, ERF84, FKBP43, fsm1, FUL1, FUL2, FYFL, GAI, GBF12, GLK1, GRAS1, GRAS10,
GRAS2, GRAS24, GRAS4, GRAS6, H, h52, HAM, hb-1, HsfA1a, HSFA3, HSTF24, HY5, HZ24, ICE1a, INO, J, JA2, JA2L, JAF13, JAZ2, JERF1, JERF3, JRE1, JRE2, JRE6,
KN1, KN4, lanceolate, LAT61, LEJA1, LeMYBI, LFS, LIA, LOC100037501, LOC100037503, LOC100037511, LOC100037512, LOC100037728, LOC100147720, LOC100191116, LOC100191137, LOC100301933, LOC100736459, LOC101055515, LOC101055523, LOC101055567, LOC101055568, LOC101055571, LOC101055599, LOC101055602,
LOC101243626, LOC101243647, LOC101243692, LOC101243701, LOC101243747, LOC101243751, LOC101243798, LOC101243807, LOC101243902, LOC101243904, LOC101243923, LOC101243935, LOC101243956, LOC101243963, LOC101243969, LOC101244006, LOC101244040, LOC101244053, LOC101244057, LOC101244194, LOC101244243, LOC101244283, LOC101244335, LOC101244360, LOC101244373,
LOC101244385, LOC101244400, LOC101244454, LOC101244482, LOC101244487, LOC101244499, LOC101244577, LOC101244579, LOC101244580, LOC101244632, LOC101244699, LOC101244920, LOC101244964, LOC101244996, LOC101245037, LOC101245065, LOC101245071, LOC101245202, LOC101245208, LOC101245226, LOC101245233, LOC101245262, LOC101245349, LOC101245350, LOC101245390,
LOC101245401, LOC101245414, LOC101245481, LOC101245546, LOC101245562, LOC101245609, LOC101245617, LOC101245619, LOC101245633, LOC101245636, LOC101245642, LOC101245679, LOC101245758, LOC101245788, LOC101245902, LOC101245957, LOC101245988, LOC101245990, LOC101245994, LOC101246019, LOC101246034, LOC101246055, LOC101246118, LOC101246134, LOC101246137,
LOC101246188, LOC101246210, LOC101246216, LOC101246239, LOC101246243, LOC101246252, LOC101246253, LOC101246259, LOC101246340, LOC101246344, LOC101246442, LOC101246472, LOC101246474, LOC101246501, LOC101246530, LOC101246560, LOC101246607, LOC101246611, LOC101246621, LOC101246637, LOC101246721, LOC101246729, LOC101246738, LOC101246742, LOC101246747,
LOC101246748, LOC101246774, LOC101246791, LOC101246797, LOC101246802, LOC101246804, LOC101246806, LOC101246812, LOC101246819, LOC101246862, LOC101246895, LOC101246903, LOC101246953, LOC101246959, LOC101246982, LOC101247012, LOC101247020, LOC101247027, LOC101247039, LOC101247043, LOC101247122, LOC101247176, LOC101247266, LOC101247269, LOC101247273,
LOC101247294, LOC101247304, LOC101247327, LOC101247375, LOC101247399, LOC101247401, LOC101247411, LOC101247413, LOC101247462, LOC101247484, LOC101247504, LOC101247526, LOC101247539, LOC101247561, LOC101247628, LOC101247632, LOC101247682, LOC101247708, LOC101247728, LOC101247746, LOC101247787, LOC101247821, LOC101247936, LOC101247983, LOC101248059,
LOC101248097, LOC101248117, LOC101248201, LOC101248211, LOC101248268, LOC101248329, LOC101248331, LOC101248346, LOC101248351, LOC101248353, LOC101248386, LOC101248406, LOC101248434, LOC101248529, LOC101248536, LOC101248552, LOC101248572, LOC101248582, LOC101248605, LOC101248635, LOC101248645, LOC101248649, LOC101248668, LOC101248692, LOC101248715,
LOC101248731, LOC101248742, LOC101248798, LOC101248856, LOC101248873, LOC101248880, LOC101248902, LOC101248914, LOC101248972, LOC101248980, LOC101248981, LOC101249045, LOC101249086, LOC101249098, LOC101249106, LOC101249128, LOC101249144, LOC101249149, LOC101249183, LOC101249201, LOC101249315, LOC101249335, LOC101249345, LOC101249353, LOC101249397,
LOC101249442, LOC101249493, LOC101249569, LOC101249637, LOC101249846, LOC101249882, LOC101249925, LOC101249931, LOC101249941, LOC101249950, LOC101250001, LOC101250003, LOC101250007, LOC101250045, LOC101250068, LOC101250097, LOC101250112, LOC101250172, LOC101250177, LOC101250281, LOC101250294, LOC101250383, LOC101250396, LOC101250434, LOC101250453,
LOC101250473, LOC101250604, LOC101250614, LOC101250616, LOC101250621, LOC101250625, LOC101250636, LOC101250648, LOC101250661, LOC101250698, LOC101250699, LOC101250753, LOC101250766, LOC101250861, LOC101250869, LOC101250916, LOC101250976, LOC101251029, LOC101251043, LOC101251082, LOC101251096, LOC101251110, LOC101251144, LOC101251172, LOC101251190,
LOC101251193, LOC101251240, LOC101251254, LOC101251273, LOC101251286, LOC101251289, LOC101251314, LOC101251320, LOC101251349, LOC101251372, LOC101251449, LOC101251469, LOC101251487, LOC101251494, LOC101251495, LOC101251496, LOC101251526, LOC101251554, LOC101251575, LOC101251578, LOC101251580, LOC101251616, LOC101251619, LOC101251632, LOC101251641,
LOC101251672, LOC101251673, LOC101251742, LOC101251745, LOC101251748, LOC101251768, LOC101251784, LOC101251808, LOC101251820, LOC101251840, LOC101251889, LOC101251931, LOC101251934, LOC101251993, LOC101252043, LOC101252065, LOC101252081, LOC101252097, LOC101252229, LOC101252236, LOC101252243, LOC101252281, LOC101252303, LOC101252325, LOC101252343,
LOC101252363, LOC101252411, LOC101252413, LOC101252417, LOC101252483, LOC101252493, LOC101252501, LOC101252516, LOC101252536, LOC101252538, LOC101252539, LOC101252546, LOC101252569, LOC101252587, LOC101252588, LOC101252609, LOC101252640, LOC101252652, LOC101252681, LOC101252689, LOC101252700, LOC101252709, LOC101252729, LOC101252737, LOC101252765,
LOC101252772, LOC101252782, LOC101252786, LOC101252800, LOC101252819, LOC101252829, LOC101252907, LOC101252939, LOC101252942, LOC101253006, LOC101253014, LOC101253121, LOC101253140, LOC101253209, LOC101253210, LOC101253245, LOC101253257, LOC101253264, LOC101253266, LOC101253433, LOC101253480, LOC101253536, LOC101253545, LOC101253547, LOC101253567,
LOC101253569, LOC101253595, LOC101253599, LOC101253608, LOC101253645, LOC101253673, LOC101253676, LOC101253722, LOC101253744, LOC101253772, LOC101253781, LOC101253782, LOC101253787, LOC101253816, LOC101253830, LOC101253847, LOC101253851, LOC101253880, LOC101253882, LOC101253907, LOC101253917, LOC101253977, LOC101253982, LOC101253986, LOC101254007,
LOC101254031, LOC101254090, LOC101254107, LOC101254147, LOC101254158, LOC101254187, LOC101254201, LOC101254272, LOC101254298, LOC101254336, LOC101254368, LOC101254370, LOC101254430, LOC101254468, LOC101254481, LOC101254499, LOC101254508, LOC101254521, LOC101254557, LOC101254588, LOC101254635, LOC101254638, LOC101254651, LOC101254734, LOC101254766,
LOC101254769, LOC101254884, LOC101254916, LOC101254917, LOC101254954, LOC101254974, LOC101255001, LOC101255008, LOC101255016, LOC101255055, LOC101255126, LOC101255131, LOC101255146, LOC101255150, LOC101255167, LOC101255168, LOC101255169, LOC101255218, LOC101255246, LOC101255251, LOC101255342, LOC101255369, LOC101255506, LOC101255535, LOC101255551,
LOC101255580, LOC101255581, LOC101255674, LOC101255681, LOC101255685, LOC101255687, LOC101255703, LOC101255705, LOC101255761, LOC101255770, LOC101255883, LOC101255895, LOC101255963, LOC101255972, LOC101255997, LOC101256052, LOC101256064, LOC101256065, LOC101256091, LOC101256092, LOC101256132, LOC101256138, LOC101256155, LOC101256158, LOC101256210,
LOC101256236, LOC101256250, LOC101256269, LOC101256347, LOC101256388, LOC101256414, LOC101256430, LOC101256462, LOC101256476, LOC101256516, LOC101256546, LOC101256560, LOC101256581, LOC101256615, LOC101256653, LOC101256655, LOC101256821, LOC101256896, LOC101256995, LOC101257011, LOC101257027, LOC101257035, LOC101257056, LOC101257079, LOC101257128,
LOC101257140, LOC101257162, LOC101257183, LOC101257215, LOC101257234, LOC101257285, LOC101257373, LOC101257376, LOC101257387, LOC101257388, LOC101257428, LOC101257437, LOC101257461, LOC101257481, LOC101257504, LOC101257505, LOC101257514, LOC101257530, LOC101257548, LOC101257639, LOC101257757, LOC101257759, LOC101257770, LOC101257814, LOC101257823,
LOC101257846, LOC101257855, LOC101257914, LOC101257930, LOC101257935, LOC101257944, LOC101257977, LOC101257995, LOC101258010, LOC101258116, LOC101258142, LOC101258156, LOC101258170, LOC101258181, LOC101258218, LOC101258225, LOC101258231, LOC101258240, LOC101258252, LOC101258380, LOC101258392, LOC101258395, LOC101258410, LOC101258418, LOC101258473,
LOC101258503, LOC101258516, LOC101258576, LOC101258637, LOC101258670, LOC101258697, LOC101258704, LOC101258720, LOC101258753, LOC101258781, LOC101258801, LOC101258849, LOC101258880, LOC101258888, LOC101258908, LOC101258920, LOC101258965, LOC101258975, LOC101258976, LOC101259016, LOC101259032, LOC101259098, LOC101259101, LOC101259143, LOC101259160,
LOC101259164, LOC101259170, LOC101259259, LOC101259264, LOC101259280, LOC101259290, LOC101259300, LOC101259353, LOC101259362, LOC101259367, LOC101259390, LOC101259392, LOC101259395, LOC101259422, LOC101259523, LOC101259603, LOC101259609, LOC101259641, LOC101259739, LOC101259775, LOC101259784, LOC101259787, LOC101259843, LOC101259846, LOC101259854,
LOC101259859, LOC101259870, LOC101259896, LOC101259910, LOC101259923, LOC101259926, LOC101259955, LOC101259956, LOC101259963, LOC101260037, LOC101260045, LOC101260088, LOC101260117, LOC101260141, LOC101260164, LOC101260166, LOC101260246, LOC101260322, LOC101260351, LOC101260384, LOC101260397, LOC101260431, LOC101260444, LOC101260537, LOC101260544,
LOC101260573, LOC101260606, LOC101260636, LOC101260639, LOC101260653, LOC101260654, LOC101260660, LOC101260750, LOC101260767, LOC101260837, LOC101260850, LOC101260878, LOC101260897, LOC101260934, LOC101260988, LOC101261011, LOC101261022, LOC101261031, LOC101261036, LOC101261052, LOC101261056, LOC101261069, LOC101261079, LOC101261116, LOC101261125,
LOC101261138, LOC101261141, LOC101261180, LOC101261258, LOC101261262, LOC101261301, LOC101261325, LOC101261342, LOC101261353, LOC101261361, LOC101261388, LOC101261423, LOC101261463, LOC101261486, LOC101261527, LOC101261553, LOC101261565, LOC101261580, LOC101261639, LOC101261657, LOC101261662, LOC101261736, LOC101261739, LOC101261751, LOC101261766,
LOC101261771, LOC101261778, LOC101261805, LOC101261811, LOC101261848, LOC101261864, LOC101261885, LOC101261887, LOC101261941, LOC101261945, LOC101261987, LOC101262001, LOC101262076, LOC101262095, LOC101262125, LOC101262132, LOC101262135, LOC101262198, LOC101262223, LOC101262232, LOC101262278, LOC101262361, LOC101262368, LOC101262372, LOC101262401,
LOC101262412, LOC101262472, LOC101262473, LOC101262476, LOC101262482, LOC101262483, LOC101262486, LOC101262488, LOC101262503, LOC101262510, LOC101262522, LOC101262550, LOC101262579, LOC101262590, LOC101262599, LOC101262615, LOC101262661, LOC101262675, LOC101262719, LOC101262734, LOC101262741, LOC101262756, LOC101262765, LOC101262816, LOC101262848,
LOC101262880, LOC101262913, LOC101262960, LOC101263023, LOC101263026, LOC101263038, LOC101263058, LOC101263122, LOC101263182, LOC101263186, LOC101263190, LOC101263193, LOC101263235, LOC101263251, LOC101263275, LOC101263300, LOC101263368, LOC101263409, LOC101263505, LOC101263532, LOC101263542, LOC101263547, LOC101263585, LOC101263596, LOC101263619,
LOC101263665, LOC101263670, LOC101263693, LOC101263700, LOC101263721, LOC101263766, LOC101263789, LOC101263818, LOC101263841, LOC101263872, LOC101263944, LOC101263981, LOC101263989, LOC101264045, LOC101264065, LOC101264068, LOC101264073, LOC101264084, LOC101264139, LOC101264149, LOC101264164, LOC101264168, LOC101264187, LOC101264214, LOC101264225,
LOC101264242, LOC101264245, LOC101264330, LOC101264349, LOC101264451, LOC101264462, LOC101264502, LOC101264510, LOC101264519, LOC101264528, LOC101264540, LOC101264581, LOC101264589, LOC101264679, LOC101264713, LOC101264731, LOC101264747, LOC101264750, LOC101264754, LOC101264779, LOC101264810, LOC101264826, LOC101264838, LOC101264865, LOC101264905,
LOC101264967, LOC101264981, LOC101265029, LOC101265062, LOC101265076, LOC101265102, LOC101265103, LOC101265111, LOC101265124, LOC101265135, LOC101265165, LOC101265216, LOC101265240, LOC101265299, LOC101265304, LOC101265309, LOC101265313, LOC101265408, LOC101265416, LOC101265431, LOC101265452, LOC101265471, LOC101265530, LOC101265544, LOC101265545,
LOC101265589, LOC101265591, LOC101265602, LOC101265620, LOC101265654, LOC101265660, LOC101265673, LOC101265734, LOC101265825, LOC101265827, LOC101265858, LOC101265877, LOC101265907, LOC101265920, LOC101265943, LOC101265975, LOC101265979, LOC101265998, LOC101266004, LOC101266030, LOC101266046, LOC101266066, LOC101266077, LOC101266096, LOC101266110

Identifier: 15
Child terms with annotated genes: RNA biosynthesis > DNA-dependent RNA polymerase (Pol) complexes (34); RNA biosynthesis > RNA polymerase I-dependent transcription (11); RNA biosynthesis > RNA polymerase II-dependent transcription (173); RNA biosynthesis > RNA polymerase III-dependent transcription (17); RNA biosynthesis > transcriptional regulation (1983); RNA biosynthesis > organelle machinery (72)
